Organism: Gossypium hirsutum
Source: MapMan bin assignment (PLAZA 5.0)

Genes assigned to this bin (7):
Gohir.A02G067000, Gohir.A05G241600, Gohir.A05G269500, Gohir.A05G295400, Gohir.D02G073200, Gohir.D05G242900, Gohir.D05G271600

MapMan bin: RNA biosynthesis > RNA polymerase II-dependent transcription > transcription elongation > SPT4-SPT5 transcription elongation complex > component SPT5
Identifier: 15.3.5.3.2
Parent bin: RNA biosynthesis > RNA polymerase II-dependent transcription > transcription elongation > SPT4-SPT5 transcription elongation complex
